Organism: Micromonas commoda
Source: MapMan bin assignment (PLAZA 5.0)

Genes assigned to this bin (1):
- MCO03G446

MapMan bin: Redox homeostasis > thiol-based redox regulation > methionine sulfoxide reductase activities > methionine S-enantiomer sulfoxide reductase (MsrA)
Identifier: 10.4.4.1
Parent bin: Redox homeostasis > thiol-based redox regulation > methionine sulfoxide reductase activities
